One subsystem of AGORA2 Enterobacter cloacae ERR2221194, a genome-scale metabolic model of Enterobacter cloacae ERR2221194, version 2.01: 4 reactions and 3 genes.

- Dimethylallyl diphosphate + Isopentenyl diphosphate => Geranyl diphosphate + Diphosphate in the cytosol. Dimethylallyltranstransferase (EC 2.5.1.1), encoded by unknown gene and ERR2221194.contigs.RAST.CDS.1415 and unknown gene and ERR2221194.contigs.RAST.CDS.4045.
- Geranyl diphosphate + Isopentenyl diphosphate => Farnesyl diphosphate + Diphosphate in the cytosol. Geranyltranstransferase (EC 2.5.1.10), encoded by unknown gene and ERR2221194.contigs.RAST.CDS.1415 and unknown gene and ERR2221194.contigs.RAST.CDS.4045.
- Farnesyl diphosphate + Isopentenyl diphosphate => 2-trans,6-trans,10-trans-geranylgeranyl diphosphate(3-) + Diphosphate in the cytosol. Farnesyltranstransferase (EC 2.5.1.29), encoded by ERR2221194.contigs.RAST.CDS.1415.
- Farnesyl diphosphate + Isopentenyl diphosphate => Diphosphate + trans,trans,cis-Geranylgeranyl diphosphate in the cytosol. Farnesyltranstransferase (Trans, Trans, Cis-Geranylgeranyl Diphosphate-Generating) (EC 2.5.1.-), encoded by ERR2221194.contigs.RAST.CDS.1033.

Subsystem: Cholesterol metabolism